Organism: Eucalyptus grandis
Source: MapMan bin assignment (PLAZA 5.0)

Phosphoenolpyruvate (PEP) carboxylase activity (6):
- LOC104414506 (phosphoenolpyruvate carboxylase kinase 2)
- LOC104414507 (phosphoenolpyruvate carboxylase kinase 2)
- LOC104432530 (phosphoenolpyruvate carboxylase kinase 2)
- LOC104433317 (phosphoenolpyruvate carboxylase 4)
- LOC104441293 (phosphoenolpyruvate carboxylase 2)
- LOC104448531 (phosphoenolpyruvate carboxylase, housekeeping isozyme)

NAD-dependent malate dehydrogenase (3):
- Eucgr.H03047
- LOC104446356 (malate dehydrogenase, cytoplasmic)
- Eucgr.E01599

MapMan bin: Photosynthesis > CAM/C4 photosynthesis
Identifier: 1.4
Parent bin: Photosynthesis
Child terms with annotated genes: Photosynthesis > CAM/C4 photosynthesis > phosphoenolpyruvate (PEP) carboxylase activity (6); Photosynthesis > CAM/C4 photosynthesis > NAD-dependent malate dehydrogenase (3)
